Pathway: Protein export - Bordetella avium
KEGG pathway bav03060
Organism: Bordetella avium (Prokaryotes > Bacteria > Betaproteobacteria > Bordetella)
Genes are placed on KEGG's reference pathway by orthology. The organism may not use every step.
Class: Genetic Information Processing > Folding, sorting and degradation

[Genes]
  secY (BAV0054): preprotein translocase SecY subunit [K03076]
  secE (BAV0007): preprotein translocase SecE subunit [K03073]
  secG (BAV2658): protein-export membrane protein [K03075]
  secD (BAV0842): protein-export membrane protein [K03072]
  secF (BAV0841): protein-export membrane protein [K03074]
  BAV0843: putative preprotein translocase YajC subunit [K03210]
  oxaA (BAV3416): inner-membrane protein insertion factor [K03217]
  secA1 (BAV1941): preprotein translocase SecA subunit [K03070; EC 7.4.2.8]
  secA2 (BAV2869): preprotein translocase secA subunit [K03070; EC 7.4.2.8]
  secB (BAV0240): protein-export protein [K03071]
  ffh (BAV0452): signal recognition particle protein [K03106; EC 3.6.5.4]
  ftsY (BAV0565): cell division protein [K03110]
  tatA (BAV3323): Sec-independent protein translocase protein TatA [K03116]
  tatB (BAV3324): Sec-independent protein translocase protein TatB [K03117]
  tatC (BAV3325): Sec-independent protein translocase protein TatC [K03118]
  lepB (BAV1130): signal peptidase I [K03100; EC 3.4.21.89]
  lspA (BAV1410): lipoprotein signal peptidase [K03101; EC 3.4.23.36]
